Arginine biosynthesis in Hafnia alvei FB1

Genome GCF_000597785.2 (Gammaproteobacteria); 11 of 12 orthologous groups present.

- ArgA, N-acetylglutamate synthase (COG1246; EC 2.3.1.1): AT03_RS02180 (WP_025802688.1, 180 aa), AT03_RS11865 (WP_025796794.1, 169 aa), AT03_RS15935 (WP_025797446.1, 154 aa), AT03_RS17590 (WP_025800246.1, 442 aa)
- ArgB, N-acetylglutamate kinase (COG0548; EC 2.7.2.8): AT03_RS01490 (WP_025801458.1, 259 aa), AT03_RS17590 (WP_025800246.1, 442 aa)
- ArgC, N-acetyl-gamma-glutamylphosphate reductase (COG0002; EC 1.2.1.38): AT03_RS01485 (WP_025801459.1, 336 aa)
- ArgD, Acetylornithine aminotransferase (COG0160; EC 2.6.1.11): AT03_RS07555 (WP_038502092.1, 440 aa), AT03_RS18545 (WP_025801403.1, 427 aa)
- ArgD, Acetylornithine aminotransferase (COG4992; EC 2.6.1.11;EC 2.6.1.17): AT03_RS06975 (WP_025800722.1, 466 aa), AT03_RS20470 (WP_025799250.1, 406 aa)
- ArgE, Acetylornithine deacetylase (COG0624; EC 3.5.1.16): AT03_RS01480 (WP_025801460.1, 382 aa), AT03_RS15850 (WP_025797470.1, 376 aa), AT03_RS19960 (WP_025798532.1, 405 aa)
- CarA, Carbamoylphosphate synthase small subunit (COG0505; EC 6.3.5.5): AT03_RS18425 (WP_025801426.1, 390 aa)
- CarB, Carbamoylphosphate synthase large subunit (COG0458; EC 6.3.5.5): AT03_RS00190 (WP_025799672.1, 426 aa), AT03_RS18420 (WP_025801427.1, 1074 aa)
- ArgF, Ornithine carbamoyltransferase (COG0078; EC 2.1.3.3): AT03_RS19540 (WP_071842646.1, 338 aa), AT03_RS19970 (WP_025798536.1, 395 aa)
- ArgG, Argininosuccinate synthase (COG0137; EC 6.3.4.5): AT03_RS01495 (WP_025801457.1, 404 aa)
- ArgH, Argininosuccinate lyase (COG0165; EC 4.3.2.1): AT03_RS01500 (WP_025801456.1, 457 aa)
Not found in this genome: ArgJ (COG1364)
